Organism: Ricinus communis
Source: CastorbeanCyc enzyme list, placed on PMN pathways by enzyme name (computationally predicted pathway/genome database)

Reactions in order:
1. L-quinate + (E)-4-coumaroyl-CoA => trans-5-O-(4-coumaroyl)-D-quinate + coenzyme A (EC 2.3.1.133)
   enzyme: hydroxycinnamoyl-CoA quinate hydroxycinnamoyltransferase, encoded by 29687.T000011, 29687.T000037, 29687.T000039
2. shikimate + (E)-4-coumaroyl-CoA => 4-coumaroylshikimate + coenzyme A (EC 2.3.1.133)
   enzyme: shikimate O-hydroxycinnamoyltransferase, encoded by 29969.T000013, 30131.T000029, 29644.T000003, 30169.T000009, 30170.T000260, 29785.T000030
3. 4-coumaroylshikimate + NADPH + dioxygen + H+ => 5-O-caffeoylshikimate + NADP+ + H2O (EC 1.14.13.36)
   enzyme: p-coumaroyl ester 3'-hydroxylase, encoded by 28256.T000002, 28644.T000040, 30147.T000388
4. 5-O-caffeoylshikimate + coenzyme A => (E)-caffeoyl-CoA + shikimate (EC 2.3.1)
   enzyme: caffeoyl-CoA:shikimate O-(hydroxycinnamoyl)transferase, encoded by 30204.T000006
5. H+ + trans-5-O-(4-coumaroyl)-D-quinate + dioxygen + NADPH => chlorogenate + H2O + NADP+ (EC 1.14.13.36)
   enzyme: trans-5-O-(4-coumaroyl)-D-quinate,NADPH:oxygen oxidoreductase (3-hydroxylating), encoded by 28256.T000002, 29940.T000005, 28644.T000040, 30147.T000388
   follows step 1
6. chlorogenate + coenzyme A <=> (E)-caffeoyl-CoA + L-quinate (EC 2.3.1)
   no enzyme is linked to this step in the database
7. S-adenosyl-L-methionine + (E)-caffeoyl-CoA => H+ + feruloyl-CoA + S-adenosyl-L-homocysteine (EC 2.1.1.104)
   enzyme: caffeoyl-CoA O-methyltransferase, encoded by 29912.T000134, 29912.T000135, 29968.T000003, 30076.T000069, 30115.T000066, 30115.T000067, 30115.T000068, 29801.T000103
   follows step 4

Genes (22): 29687.T000011, 29687.T000037, 29687.T000039, 29969.T000013, 30131.T000029, 29644.T000003, 30169.T000009, 30170.T000260, 29785.T000030, 28256.T000002, 28644.T000040, 30147.T000388, 30204.T000006, 29940.T000005, 29912.T000134, 29912.T000135, 29968.T000003, 30076.T000069, 30115.T000066, 30115.T000067, 30115.T000068, 29801.T000103

The pathway described above is: chlorogenic acid biosynthesis I

Identifier: PWY-6039
Pathway class: Cinnamate Biosynthesis
Linked pathways: (E)-4-coumaroyl-CoA -> phenylpropanoid biosynthesis, initial reactions
Evidence in the reference record: computational

Summary (from the reference record of this pathway):
Chlorogenic acids (CGAs) are a group of soluble phenolic compounds that are produced by a variety of plants, including Coffea canephora (robusta coffee). CGAs include esters formed between certain hydroxycinnamic acids and quinate or its derivative shikimate. The most common CGA compound is 5-caffeoylquinate (5-CQA) [PMID 17333503]. Other main groups of CGAs identified in green coffee beans include other CQA isomers, as well as dicaffeoylquinic and feruloylquinic acid isomers [PMID 12861362]. CGAs fulfil various physiological roles in plants. For example, they are known to be involved in the protection of plants from abiotic stresses such as UV damage and in increased resistance to bacterial infections [PMID 15107863]. Biosynthesis of 5-CQA can be catalyzed by the cytochrome P450 enzyme, CYP98A36. However, that enzyme can only hydroxylate the chlorogenic acid precursor 4-coumaroyl quinate. Another enzyme, CYP98A35, is able to metabolize both 4-coumaroyl quinate and 4-coumaroylshikimate with the same efficiency. CGA biosynthesis and accumulation occurred mainly in the shoot tip and in the phloem of the vascular bundles. The biosynthetic activity of chlorogenic acids was clearly reduced in ripening and ripe seeds, especially in Coffea canephora [PMID 18069248]. An alternate pathway for CGA biosynthesis is described in chlorogenic acid biosynthesis II.
